Organism: Cochleicola gelatinilyticus. Proteins placed by automatic annotation (unreviewed entries).

Sub-pathway: UDP from UMP (UMPK route)
Step 1 of 1: UMP kinase (EC 2.7.4.22). Genes: pyrH (ULVI_07135, A0A167JAY7)
  UMP + ATP = UDP + ADP [RHEA:24400]

Sub-pathway: CTP from UDP
Step 2 of 2: CTP synthase (glutamine hydrolyzing) (EC 6.3.4.2). Genes: pyrG (ULVI_01445, A0A167K8V3)
  UTP + L-glutamine + ATP + H2O = CTP + L-glutamate + ADP + phosphate + 2 H(+) [RHEA:26426]
  L-glutamine + H2O = L-glutamate + NH4(+) [RHEA:15889]
  UTP + NH4(+) + ATP = CTP + ADP + phosphate + 2 H(+) [RHEA:16597]

Pathway: CTP biosynthesis via de novo pathway (pyrimidine metabolism) in Cochleicola gelatinilyticus.
